Organism: Carpinus fangiana
Source: MapMan bin assignment (PLAZA 5.0)

Genes assigned to this bin (17):
Cfa000691, Cfa000692, Cfa000693, Cfa001213, Cfa005602, Cfa005977, Cfa005980, Cfa005986, Cfa007156, Cfa007442, Cfa009108, Cfa009109, Cfa009465, Cfa009466, Cfa011727, Cfa012263, Cfa020633

MapMan bin: Solute transport > carrier-mediated transport > APC superfamily > potassium cation transporter (HAK/KUP/KT)
Identifier: 24.2.3.11
Parent bin: Solute transport > carrier-mediated transport > APC superfamily
